Organism: Chimaeribacter coloradensis. Proteins placed by automatic annotation (unreviewed entries).

Sub-pathway: S-methyl-5-thio-alpha-D-ribose 1-phosphate from S-methyl-5'-thioadenosine (hydrolase route)
Step 1 of 2: adenosylhomocysteine nucleosidase (EC 3.2.2.9); methylthioadenosine nucleosidase (EC 3.2.2.16). Genes: mtnN (CYR32_06125, A0A2N5E9H3)
  S-methyl-5'-thioadenosine + H2O = 5-(methylsulfanyl)-D-ribose + adenine [RHEA:13617]
  S-adenosyl-L-homocysteine + H2O = S-(5-deoxy-D-ribos-5-yl)-L-homocysteine + adenine [RHEA:17805]
  5'-deoxyadenosine + H2O = 5-deoxy-D-ribose + adenine [RHEA:29859]

Pathway: L-methionine biosynthesis via salvage pathway (amino-acid biosynthesis) in Chimaeribacter coloradensis.
